Gut microbiome atlas model msp_0980: Aminoacyl-tRNA biosynthesis
Organism: unclassified Prevotella (metagenomic species pangenome msp_0980)
18 reactions.
The model file names no subsystems; reactions are grouped by the subsystem or pathway that their identifiers have in BiGG, VMH, KEGG or MetaCyc, so a group may be only a fragment of its pathway.

- ATP + H+ + L-Tyrosine + tRNA(Tyr) -> PPi + AMP + L-Tyrosyl-tRNA(Tyr) in the cytosol. L-Tyrosine:tRNA(Tyr) ligase (AMP-forming) (EC 6.1.1.1), no gene assigned.
- ATP + L-Alanine + H+ + tRNA(Ala) -> PPi + AMP + L-Alanyl-tRNA in the cytosol. L-Alanine:tRNA(Ala) ligase (AMP-forming) (EC 6.1.1.7), no gene assigned.
- ATP + L-Arginine + H+ + tRNA(Arg) -> PPi + AMP + L-Arginyl-tRNA in the cytosol. L-Arginine:tRNA(Arg) ligase (AMP-forming) (EC 6.1.1.19), no gene assigned.
- ATP + H+ + L-Asparagine + tRNA(Asn) -> PPi + AMP + Asn-tRNA(Asn) in the cytosol. L-Asparagine:tRNA(Asn) ligase (AMP-forming) (EC 6.1.1.22), no gene assigned.
- ATP + H+ + L-Cysteine + tRNA(Cys) -> PPi + AMP + L-Cysteinyl-tRNA(Cys) in the cytosol. L-Cysteine:tRNA(Cys) ligase (AMP-forming) (EC 6.1.1.16), no gene assigned.
- ATP + L-Glutamine + H+ + tRNA(Gln) -> PPi + AMP + Gln-tRNA(Gln) in the cytosol. L-Glutamine:tRNA(Gln) ligase (AMP-forming) (EC 6.1.1.18), no gene assigned.
- ATP + Glycine + H+ + tRNA(Gly) -> PPi + AMP + Glycyl-tRNA(Gly) in the cytosol. Glycine:tRNA(Gly) ligase (AMP-forming) (EC 6.1.1.14), no gene assigned.
- ATP + H+ + L-Histidine + tRNA(His) -> PPi + AMP + L-Histidyl-tRNA(His) in the cytosol. L-Histidine:tRNA(His) ligase (AMP-forming) (EC 6.1.1.21), no gene assigned.
- ATP + H+ + L-Isoleucine + tRNA(Ile) -> PPi + AMP + L-Isoleucyl-tRNA(Ile) in the cytosol. L-Isoleucine:tRNA(Ile) ligase (AMP-forming) (EC 6.1.1.5), no gene assigned.
- ATP + H+ + L-Leucine + tRNA(Leu) -> PPi + AMP + L-Leucyl-tRNA in the cytosol. L-Leucine:tRNA(Leu) ligase (AMP-forming) (EC 6.1.1.4), no gene assigned.
- ATP + L-Methionine + H+ + tRNA(Met) -> PPi + AMP + L-Methionyl-tRNA in the cytosol. L-Methionine:tRNAMet ligase (AMP-forming) (EC 6.1.1.10), no gene assigned.
- ATP + L-Phenylalanine + H+ + tRNA(Phe) -> PPi + AMP + L-Phenylalanyl-tRNA(Phe) in the cytosol. L-Phenylalanine:tRNA(Ala) ligase (AMP-forming) (EC 6.1.1.20), no gene assigned.
- ATP + H+ + L-Proline + tRNA(Pro) -> PPi + AMP + L-Prolyl-tRNA(Pro) in the cytosol. L-Proline:tRNA(Pro) ligase (AMP-forming) (EC 6.1.1.15), no gene assigned.
- ATP + L-Serine + tRNA(Ser) -> PPi + AMP + L-Seryl-tRNA(Ser) in the cytosol. L-Serine:tRNA(Ser) ligase (AMP-forming) (EC 6.1.1.11), no gene assigned.
- ATP + L-Threonine + tRNA(Thr) -> PPi + AMP + L-Threonyl-tRNA(Thr) in the cytosol. L-Threonine:tRNA(Thr) ligase (AMP-forming) (EC 6.1.1.3), no gene assigned.
- ATP + L-Tryptophan + H+ + tRNA(Trp) -> PPi + AMP + L-Tryptophanyl-tRNA(Trp) in the cytosol. L-Tryptophan -tRNA(Trp) ligase (AMP-forming) (EC 6.1.1.2), no gene assigned.
- ATP + H+ + L-Valine + tRNA(Val) -> PPi + AMP + L-Valyl-tRNA(Val) in the cytosol. L-Valine:tRNAVal ligase (AMP-forming) (EC 6.1.1.9), no gene assigned.
- ATP + L-Aspartate + H+ + tRNA(Asp) -> PPi + AMP + L-Aspartyl-tRNA(Asp) in the cytosol. L-Aspartate:tRNA(Asp) ligase (AMP-forming) (EC 6.1.1.12, 6.1.1.23), no gene assigned.